Lysine metabolism in Bacteroides sartorii JCM 17136
Subsystem of AGORA2 Bacteroides sartorii JCM 17136, a genome-scale metabolic model of Bacteroides sartorii JCM 17136, version 2.01. It holds 5 reactions and 6 genes.

reaction | equation | compartment | EC | gene rule | PMID
L,L-diaminopimelate aminotransferase | LL-2,6-Diaminoheptanedioate + 2-Oxoglutarate <=> L-glutamate + Water + proton + 2,3,4,5-Tetrahydrodipicolinate | cytosol | 2.6.1.83 | Bacteroides_sartorii_JCM_17136__.RAST.CDS.5393 or Bacteroides_sartorii_JCM_17136__.RAST.CDS.5392 | -
diaminopimelate epimerase | LL-2,6-Diaminoheptanedioate <=> meso-2,6-Diaminoheptanedioate | cytosol | 5.1.1.7 | Bacteroides_sartorii_JCM_17136__.RAST.CDS.5395 or Bacteroides_sartorii_JCM_17136__.RAST.CDS.5394 | -
diaminopimelate decarboxylase | meso-2,6-Diaminoheptanedioate + proton => Carbon dioxide + L-lysine | cytosol | 4.1.1.20 | Bacteroides_sartorii_JCM_17136__.RAST.CDS.601 | -
Lysine 2,3-aminomutase (EC 5.4.3.2) | L-lysine <=> (3S)-3,6-Diaminohexanoate | cytosol | 5.4.3.2 | Bacteroides_sartorii_JCM_17136__.RAST.CDS.3529 | -
L-2-Amino-6-oxopimelate conversion to 2,3,4,5-Tetrahydrodipicolinate (spontaneous) | L-2-Amino-6-oxopimelate => Water + proton + 2,3,4,5-Tetrahydrodipicolinate | cytosol | - | - | -

Genes: Bacteroides_sartorii_JCM_17136__.RAST.CDS.5393, Bacteroides_sartorii_JCM_17136__.RAST.CDS.5392, Bacteroides_sartorii_JCM_17136__.RAST.CDS.601, Bacteroides_sartorii_JCM_17136__.RAST.CDS.5395, Bacteroides_sartorii_JCM_17136__.RAST.CDS.5394, Bacteroides_sartorii_JCM_17136__.RAST.CDS.3529